EMBL GEMs Microvirga guangxiensis CGMCC 1 7666: Fructose and mannose metabolism
Organism: Microvirga guangxiensis CGMCC 1 7666
3 reactions and 5 genes.
The model file names no subsystems; reactions are grouped by the subsystem or pathway that their identifiers have in BiGG, VMH, KEGG or MetaCyc, so a group may be only a fragment of its pathway.

1. D Fructose 1 phosphate D glyceraldehyde 3 phosphate lyase, EC 4.1.2.13
   D-Fructose 1-phosphate ⇌ Dihydroxyacetone phosphate + D-Glyceraldehyde  (cytosol)
   Genes: WP_091136767.1 or WP_091137557.1

2. Mannose 1 phosphate guanylyltransferase, EC 2.7.7.13
   GTP + H+ + D-Mannose 1-phosphate → GDP-D-mannose + Diphosphate  (cytosol)
   Genes: WP_091132973.1

3. D sorbitol dehydrogenase  D fructose producing, EC 1.1.1.15
   NAD+ + D-Sorbitol → D-Fructose + H+ + NADH  (cytosol)
   Genes: WP_091131586.1 or WP_091136769.1